A KEGG organism pathway
Organism: Chlorocebus sabaeus (green monkey) (Eukaryotes > Animals > Mammals > Primates)
Derived from the reference map by orthology, which does not show that the pathway is active here.

## Reaction sequence 1
Step 1: [Protein]-L-serine + UDP-N-acetyl-D-galactosamine => Tn antigen. UDP-N-acetyl-D-galactosamine + [Protein]-L-serine <=> UDP + Tn antigen (R05907, EC 2.4.1.41). Catalysed by polypeptide N-acetylgalactosaminyltransferase: GALNT18 (103240148), GALNTL6 (103236529), GALNT7 (103236532), GALNT2 (103230731), GALNT15 (103241713), GALNT1 (103222535), GALNT16 (103229242), GALNTL5 (103227264), GALNT11 (103227266), GALNT10 (103244834), GALNT17 (103246600), GALNT14 (103220544), GALNT12 (103219144), GALNT13 (103217111), GALNT5 (103217131), GALNT3 (103217226), GALNT6 (103238321), GALNT8 (103218425), GALNT4 (103238832), GALNT9 (103239440).
Step 2: Tn antigen => Thomsen-Friedenreich antigen. UDP-D-galactose + Tn antigen <=> UDP + Thomsen-Friedenreich antigen (R05908, EC 2.4.1.122). Catalysed by glycoprotein-N-acetylgalactosamine 3-beta-galactosyltransferase: C1GALT1 (103226504); C1GALT1-specific chaperone 1: C1GALT1C1 (103247362), C1GALT1C1L (103220384).
Step 3: Thomsen-Friedenreich antigen => (Gal)1 (GalNAc)1 (GlcNAc)1 (Ser/Thr)1. UDP-N-acetyl-D-glucosamine + Thomsen-Friedenreich antigen <=> UDP + G00025 (R05912, EC 2.4.1.102). Catalysed by beta-1,3-galactosyl-O-glycosyl-glycoprotein beta-1,6-N-acetylglucosaminyltransferase: GCNT1 (103219612); N-acetylglucosaminyltransferase 3, mucin type: GCNT3 (103245541); beta-1,6-N-acetylglucosaminyltransferase 4: GCNT4 (103223193).
Step 4: From the product of step 1: Tn antigen => (GalNAc)1 (GlcNAc)1 (Ser/Thr)1. UDP-N-acetyl-D-glucosamine + Tn antigen <=> UDP + G00028 (R05909, EC 2.4.1.147). Catalysed by acetylgalactosaminyl-O-glycosyl-glycoprotein beta-1,3-N-acetylglucosaminyltransferase: B3GNT6 (103248086).
Step 5: (GalNAc)1 (GlcNAc)1 (Ser/Thr)1 => (GalNAc)1 (GlcNAc)2 (Ser/Thr)1. UDP-N-acetyl-D-glucosamine + G00028 <=> UDP + G00029 (R05915, EC 2.4.1.148). Catalysed by N-acetylglucosaminyltransferase 3, mucin type: GCNT3.
Step 6: From the product of step 1: Tn antigen => (GalNAc)1 (GlcNAc)1 (Ser/Thr)1. UDP-N-acetyl-D-glucosamine + Tn antigen <=> UDP + G00031 (R05910, EC 2.4.1.102). Catalysed by beta-1,3-galactosyl-O-glycosyl-glycoprotein beta-1,6-N-acetylglucosaminyltransferase: GCNT1.

## Further reactions
Tn antigen => Sialyl-Tn antigen. CMP-N-acetylneuraminate + Tn antigen <=> CMP + Sialyl-Tn antigen (R05911, EC 2.4.3.3). Catalysed by alpha-N-acetylgalactosaminide alpha-2,6-sialyltransferase (sialyltransferase 7A): ST6GALNAC1 (103242998).
Thomsen-Friedenreich antigen => Sialyl T antigen. CMP-N-acetylneuraminate + Thomsen-Friedenreich antigen <=> CMP + Sialyl T antigen (R05913, EC 2.4.3.4). Catalysed by beta-galactoside alpha-2,3-sialyltransferase (sialyltransferase 4A): ST3GAL1 (103237477); beta-galactoside alpha-2,3-sialyltransferase (sialyltransferase 4B): ST3GAL2 (103233157).
Sialyl T antigen => (Gal)1 (GalNAc)1 (Neu5Ac)2 (Ser/Thr)1. CMP-N-acetylneuraminate + Sialyl T antigen <=> CMP + G00027 (R05914, EC 2.4.3.3, 2.4.3.7). Catalysed by N-acetylgalactosaminide alpha-2,6-sialyltransferase (sialyltransferase 7C): ST6GALNAC3 (103224585); N-acetylgalactosaminide alpha-2,6-sialyltransferase (sialyltransferase 7D): ST6GALNAC4 (103239817); alpha-N-acetylgalactosaminide alpha-2,6-sialyltransferase (sialyltransferase 7A): ST6GALNAC1; alpha-N-acetylgalactosaminide alpha-2,6-sialyltransferase (sialyltransferase 7B): ST6GALNAC2 (103242996).
Thomsen-Friedenreich antigen => (Gal)1 (GalNAc)1 (Neu5Ac)1 (Ser/Thr)1. CMP-N-acetylneuraminate + Thomsen-Friedenreich antigen <=> CMP + G10794 (R12704, EC 2.4.3.3). Catalysed by alpha-N-acetylgalactosaminide alpha-2,6-sialyltransferase (sialyltransferase 7A): ST6GALNAC1; alpha-N-acetylgalactosaminide alpha-2,6-sialyltransferase (sialyltransferase 7B): ST6GALNAC2.
Thomsen-Friedenreich antigen => (Gal)1 (GalNAc)1 (GlcNAc)1 (Ser/Thr)1. UDP-N-acetyl-D-glucosamine + Thomsen-Friedenreich antigen <=> UDP + G13153 (R12705). Catalysed by beta-1,3-N-acetylglucosaminyltransferase 3: B3GNT3 (103234153).
(GalNAc)1 (GlcNAc)1 (Ser/Thr)1 => (Gal)1 (GalNAc)1 (GlcNAc)1 (Ser/Thr)1. UDP-D-galactose + G00031 <=> UDP + G00032 (R07628, EC 2.4.1.-). Catalysed by beta-1,4-galactosyltransferase 5: B4GALT5 (103244553).

Name of this pathway: Mucin type O-glycan biosynthesis - Chlorocebus sabaeus (green monkey)
KEGG pathway csab00512
Class: Metabolism > Glycan biosynthesis and metabolism

O-glycans are a class of glycans that modify serine or threonine residues of proteins. Biosynthesis of O-glycans starts from the transfer of N-acetylgalactosamine (GalNAc) to serine or threonine. The first GalNAc may be extended with sugars including galactose, N-acetylglucosamine, fucose, or sialic acid, but not mannose, glucose, or xylose. Depending on the sugars added, there are four common O-glycan core structures, cores 1 through 4, and an additional four, cores 5 though 8. Mucins are highly O-glycosylated glycoproteins ubiquitous in mucous secretions on cell surfaces and in body fluids. Mucin O-glycans can be branched, and many sugars or groups of sugars are antigenic. Important modifications of mucin O-glycans include O-acetylation of sialic acid and O-sulfation of galactose and N-acetylglucosamine.

## Modules complete in this genome
O-glycan biosynthesis, mucin type core (M00056)
